Organism: Alkaliphilus serpentinus. Proteins placed by automatic annotation (unreviewed entries).

Member: phosphate propanoyltransferase (EC 2.3.1.222). Genes: pduL (F8153_15040, A0A833HLB6), F8153_01285 (A0A833HSG7)
  propanoyl-CoA + phosphate = propanoyl phosphate + CoA [RHEA:28046]

Pathway: 1,2-propanediol degradation (polyol metabolism) in Alkaliphilus serpentinus.
